C4 photosynthetic carbon assimilation cycle, PEPCK type

Organism: Micromonas pusilla CCMP1545
Source: MpusillaCyc enzyme list, placed on PMN pathways by enzyme name (computationally predicted pathway/genome database)

Reactions in order:
1. pyruvate + L-glutamate <=> L-alanine + 2-oxoglutarate (EC 2.6.1.2; ALANINE-AMINOTRANSFERASE-RXN)
   no enzyme is linked to this step in the database
   follows step 3
2. L-alanine => L-alanine [out] (TRANS-RXN-399)
   no enzyme is linked to this step in the database
3. 2-oxoglutarate + L-alanine <=> L-glutamate + pyruvate (EC 2.6.1.2; RXN-13698)
   no enzyme is linked to this step in the database
   follows step 1
4. pyruvate + phosphate + ATP <=> H+ + phosphoenolpyruvate + AMP + diphosphate (EC 2.7.9.1; PYRUVATEORTHOPHOSPHATE-DIKINASE-RXN)
   enzyme: pyruvate phosphate dikinase, encoded by MICPUC2.GENEWISE1.C_70227, MICPUC2.GENEWISE1PLUS.C_20250
5. phosphoenolpyruvate => phosphoenolpyruvate [out] (TRANS-RXN-400)
   no enzyme is linked to this step in the database
6. phosphoenolpyruvate + hydrogen carbonate => phosphate + oxaloacetate (EC 4.1.1.31; PEPCARBOX-RXN)
   enzyme: phosphoenolpyruvate carboxylase, encoded by PG.C_10406
   follows step 4
7. oxaloacetate + L-glutamate <=> L-aspartate + 2-oxoglutarate (EC 2.6.1.1; ASPAMINOTRANS-RXN)
   enzyme: aspartate transaminase, encoded by MICPUC2.PM.C_80010, MICPUC2.GENEWISE1.C_170193, MICPUC2.EUGENE.0000100261, MICPUC2.PM.C_SCAFFOLD_9000011
   follows step 9
8. L-aspartate => L-aspartate [out] (TRANS-RXN-373)
   no enzyme is linked to this step in the database
9. L-aspartate + 2-oxoglutarate <=> L-glutamate + oxaloacetate (EC 2.6.1.1; RXN-13697)
   no enzyme is linked to this step in the database
   follows step 7
10. H+ + NADPH + oxaloacetate <=> (S)-malate + NADP+ (EC 1.1.1.82; MALATE-DEHYDROGENASE-NADP+-RXN)
   enzyme: malate dehydrogenase (NADP), encoded by MICPUC2.E_GW1.12.58.1, MICPUC2.EUGENE.0000050153, MICPUC2.PM.C_110041, GENEWISE1.C_3_T10309, MICPUC2.GW1.8.76.1
   follows step 6
11. (S)-malate => (S)-malate [out] (TRANS-RXN-374)
   no enzyme is linked to this step in the database
12. (S)-malate + NADP+ => pyruvate + CO2 + NADPH (EC 1.1.1.40; MALIC-NADP-RXN)
   enzyme: malate dehydrogenase, encoded by FGENESH2_KG.C_2_T20073, MICPUC2.E_GW1.12.58.1, FGENESH2_KG.C_60004, MICPUC2.PM.C_SCAFFOLD_1000029, E_GW1.4.1256.1, FGENESH3_KG.11_29_ISOTIG01016, MICPUC2.PM.C_110041, GENEWISE1.C_3_T10309, MICPUC2.GW1.8.76.1
   follows step 10
13. oxaloacetate + ATP <=> CO2 + phosphoenolpyruvate + ADP (EC 4.1.1.49; PEPCARBOXYKIN-RXN)
   no enzyme is linked to this step in the database
   follows step 9, 6
14. CO2 + H2O <=> hydrogen carbonate + H+ (EC 4.2.1.1; RXN0-5224)
   enzyme: carbonic anhydrase, encoded by GM1.2599_G, MICPUC2.PG.C_90143
   follows step 12

Genes (19): MICPUC2.GENEWISE1.C_70227, MICPUC2.GENEWISE1PLUS.C_20250, PG.C_10406, MICPUC2.PM.C_80010, MICPUC2.GENEWISE1.C_170193, MICPUC2.EUGENE.0000100261, MICPUC2.PM.C_SCAFFOLD_9000011, MICPUC2.E_GW1.12.58.1, MICPUC2.EUGENE.0000050153, MICPUC2.PM.C_110041, GENEWISE1.C_3_T10309, MICPUC2.GW1.8.76.1, FGENESH2_KG.C_2_T20073, FGENESH2_KG.C_60004, MICPUC2.PM.C_SCAFFOLD_1000029, E_GW1.4.1256.1, FGENESH3_KG.11_29_ISOTIG01016, GM1.2599_G, MICPUC2.PG.C_90143

Identifier: PWY-7117
Synonyms: C4 photosynthesis, PEPCK type
Pathway class: Photosynthesis
Expected taxonomic range: Magnoliopsida; Poaceae
Expected taxonomic range: Poaceae
References: PMID 17337522, 8215437, 20188622

Summary (from the reference record of this pathway):
RUBISCO (ribulose bisphosphate carboxylase/oxygenase) has both carboxylase (photosynthetic CO2 fixation) and oxygenase (photorespiration) activities. The carboxylase activity requires high CO2/O2 ratio to fix CO2, whereas the oxygenase activity acts at a decreased CO2/O2 ratio. At the time when RUBISCO first evolved, atmospheric CO2 concentration was very high and favored its carboxylase activity. However, later in evolution, atmospheric O2 began to rise and RUBISCO's oxygenase activity increased while carboxylase activity decreased. At current CO2 levels, photorespiration can reduce photosynthesis by more than 40%. C4 plants have evolved to respond to lowered CO2 level. The C4 photosynthetic carbon assimilation cycle depends on a specific Kranz anatomy to transport CO2 from the mesophyll cells to bundle sheath cells via C4 acids. Once inside the bundle sheath cells, CO2 is released from the C4 acids and thus generates a much higher concentration of CO2 to achieve a suppression of photorespiration and maximization of photosynthesis. There are at least three variations of the C4 photosynthetic carbon assimilation cycle in plants, namely the NADP-ME, NAD-ME, or PEPCK type. The major difference between the NADP- and NAD-ME types is the cosubstrate (NADP v.s. NAD) used by the malic enzyme that releases CO2 from malate. The PEPCK type employs a phosphoenolpyruvate carboxykinase to release CO2 from the C4 acid oxaloacetate (OAA). Depicted here is the PEPCK (phosphoenolpyruvate carboxykinase) variant. Note that the pathway spans two cell types, mesophyll and bundle sheath. The initial CO2 fixation occurs in the mesophyll cells in the form of OAA which is subsequently converted to aspartate. Aspartate enters the bundle sheath cells and is converted to back to OAA. Inside the bundle sheathe cells CO2 is released from OAA by PEPCK. Pyruvate reenters the mesophyll cells and replenishes phosphoenolpyruvate. While not all OAAs initially formed in the mesophyll cells following carbon fixation are converted to aspartate. Some are converted to malate. Malate enters the bundle sheath cells and releases CO2 by a malic enzyme, similar to the NAD-ME C4 pathway. The major reason for a NAD-ME portion of C4 pathway in the PEPCK type is to provide NADH in the bundle sheath cells [PMID 20188622]. NADH can be used for the production of ATP that is required to drive the PEPCK reaction.
